Organism: Piptocephalis cylindrospora. Proteins placed by automatic annotation (unreviewed entries).

Other members. Genes: BJ684DRAFT_16685 (A0A4P9Y286)

Pathway: protein sumoylation (protein modification) in Piptocephalis cylindrospora.
